Glycerophospholipid metabolism - Enterococcus gilvus
KEGG pathway egv00564
Organism: Enterococcus gilvus (Prokaryotes > Bacteria > Bacilli > Enterococcus)
Derived from the reference map by orthology, which does not show that the pathway is active here.
Class: Metabolism > Lipid metabolism

Reactions
  Phosphatidate => CDP-diacylglycerol. CTP + Phosphatidate <=> Diphosphate + CDP-diacylglycerol (R01799, EC 2.7.7.41). Catalysed by phosphatidate cytidylyltransferase: EGCR1_07540.
  1,2-Diacyl-sn-glycerol => Phosphatidate. ATP + 1,2-Diacyl-sn-glycerol <=> ADP + Phosphatidate (R02240, EC 2.7.1.107). Catalysed by diacylglycerol kinase (ATP): EGCR1_06160, EGCR1_16675.
  sn-Glycero-3-phosphocholine => sn-Glycerol 3-phosphate + Choline. sn-Glycero-3-phosphocholine + H2O <=> Choline + sn-Glycerol 3-phosphate (R01030, EC 3.1.4.46). Catalysed by glycerophosphoryl diester phosphodiesterase: EGCR1_03365, EGCR1_13180, EGCR1_06610.
  sn-Glycerol 3-phosphate <=> Glycerone phosphate. sn-Glycerol 3-phosphate + NAD+ <=> Glycerone phosphate + NADH + H+ (R00842, EC 1.1.1.94). Catalysed by glycerol-3-phosphate dehydrogenase (NAD(P)+): EGCR1_01760.
  1-Acyl-sn-glycerol 3-phosphate => Phosphatidate. Phosphatidate + CoA <=> 1-Acyl-sn-glycerol 3-phosphate + Acyl-CoA (R02241, EC 2.3.1.51). Catalysed by 1-acyl-sn-glycerol-3-phosphate acyltransferase: EGCR1_02555.
  sn-Glycerol 3-phosphate <=> Glycerone phosphate. sn-Glycerol 3-phosphate + NADP+ <=> Glycerone phosphate + NADPH + H+ (R00844, EC 1.1.1.94). Catalysed by glycerol-3-phosphate dehydrogenase (NAD(P)+): EGCR1_01760.
  sn-Glycerol 3-phosphate <=> Glycerone phosphate. sn-Glycerol 3-phosphate + Oxygen <=> Glycerone phosphate + Hydrogen peroxide (R00846, EC 1.1.3.21). Catalysed by alpha-glycerophosphate oxidase: glpO (EGCR1_14945), glpO (EGCR1_11980).
  sn-Glycerol 3-phosphate <=> Glycerone phosphate. sn-Glycerol 3-phosphate + FAD <=> Glycerone phosphate + FADH2 (R00848, EC 1.1.5.3). Catalysed by glycerol-3-phosphate dehydrogenase: EGCR1_05095.
  sn-Glycerol 3-phosphate => 1-Acyl-sn-glycerol 3-phosphate. Acyl phosphate + sn-Glycerol 3-phosphate <=> 1-Acyl-sn-glycerol 3-phosphate + Orthophosphate (R12241, EC 2.3.1.275). Catalysed by acyl phosphate:glycerol-3-phosphate acyltransferase: plsY (EGCR1_04270).
  sn-Glycero-3-phosphoethanolamine => Ethanolamine + sn-Glycerol 3-phosphate. sn-Glycero-3-phosphoethanolamine + H2O <=> Ethanolamine + sn-Glycerol 3-phosphate (R01470, EC 3.1.4.46). Catalysed by glycerophosphoryl diester phosphodiesterase: EGCR1_03365, EGCR1_13180, EGCR1_06610.
  CDP-diacylglycerol => Phosphatidylglycerophosphate. CDP-diacylglycerol + sn-Glycerol 3-phosphate <=> CMP + Phosphatidylglycerophosphate (R01801, EC 2.7.8.5). Catalysed by CDP-diacylglycerol---glycerol-3-phosphate 3-phosphatidyltransferase: pgsA (EGCR1_13265).
  CDP-diacylglycerol + Phosphatidylglycerol => Cardiolipin. Phosphatidylglycerol + CDP-diacylglycerol <=> Cardiolipin + CMP (R02030, EC 2.7.8.41). Catalysed by cardiolipin synthase (CMP-forming): EGCR1_02490.
  Phosphatidylglycerol => Cardiolipin. 2 Phosphatidylglycerol <=> Cardiolipin + Glycerol (R07390, EC 2.7.8.-). Catalysed by cardiolipin synthase A/B: cls (EGCR1_05355), cls (EGCR1_01685).
